Folate biosynthesis - Thiohalobacter sp. COW1
KEGG pathway thic00790
Organism: Thiohalobacter sp. COW1 (Prokaryotes > Bacteria > other Gammaproteobacteria > Thiohalobacter)
The steps and any description are KEGG's general ones. This genome's genes are matched to them by orthology.
Only part of this genome's gene assignments is listed here.
Class: Metabolism > Metabolism of cofactors and vitamins

[Tetrahydrofolate biosynthesis, GTP => THF (module M00126, complete in this genome)]
1. GTP => Formamidopyrimidine nucleoside triphosphate. GTP + H2O <=> Formamidopyrimidine nucleoside triphosphate (R00428, EC 3.5.4.16). Catalysed by GTP cyclohydrolase IB: folE2 (TspCOW1_14710).
2. Formamidopyrimidine nucleoside triphosphate => 2,5-Diaminopyrimidine nucleoside triphosphate. Formamidopyrimidine nucleoside triphosphate + H2O <=> 2,5-Diaminopyrimidine nucleoside triphosphate + Formate (R05046, EC 3.5.4.16). Catalysed by GTP cyclohydrolase IB: folE2.
3. 2,5-Diaminopyrimidine nucleoside triphosphate <=> 2,5-Diamino-6-(5'-triphosphoryl-3',4'-trihydroxy-2'-oxopentyl)-amino-4-oxopyrimidine (R05048, EC 3.5.4.16). Catalysed by GTP cyclohydrolase IB: folE2.
4. 2,5-Diamino-6-(5'-triphosphoryl-3',4'-trihydroxy-2'-oxopentyl)-amino-4-oxopyrimidine => 7,8-Dihydroneopterin 3'-triphosphate. 7,8-Dihydroneopterin 3'-triphosphate + H2O <=> 2,5-Diamino-6-(5'-triphosphoryl-3',4'-trihydroxy-2'-oxopentyl)-amino-4-oxopyrimidine (R04639, EC 3.5.4.16). Catalysed by GTP cyclohydrolase IB: folE2.
5. 7,8-Dihydroneopterin 3'-triphosphate => Dihydroneopterin phosphate. 7,8-Dihydroneopterin 3'-triphosphate + H2O <=> Dihydroneopterin phosphate + Diphosphate (R04638, EC 3.6.1.67). Catalysed by dihydroneopterin triphosphate diphosphatase: ntpA (TspCOW1_15740).
6. Dihydroneopterin phosphate => 7,8-Dihydroneopterin. Reaction R04621.
7. 7,8-Dihydroneopterin => 6-(Hydroxymethyl)-7,8-dihydropterin. 7,8-Dihydroneopterin <=> Glycolaldehyde + 6-(Hydroxymethyl)-7,8-dihydropterin (R03504, EC 4.1.2.25). Catalysed by 7,8-dihydroneopterin aldolase/epimerase/oxygenase: folB (TspCOW1_22970).
8. 6-(Hydroxymethyl)-7,8-dihydropterin => 6-Hydroxymethyl-7,8-dihydropterin diphosphate. ATP + 6-(Hydroxymethyl)-7,8-dihydropterin <=> AMP + 6-Hydroxymethyl-7,8-dihydropterin diphosphate (R03503, EC 2.7.6.3). Catalysed by 2-amino-4-hydroxy-6-hydroxymethyldihydropteridine diphosphokinase: folK-2_1 (TspCOW1_22960), folK-2_2 (TspCOW1_32430).
9. From the product of step 7: 6-(Hydroxymethyl)-7,8-dihydropterin => Dihydropteroate. 6-(Hydroxymethyl)-7,8-dihydropterin + 4-Aminobenzoate <=> Dihydropteroate + H2O (R03066, EC 2.5.1.15). Catalysed by dihydropteroate synthase: folP (TspCOW1_09570).
10. From the product of step 8: 6-Hydroxymethyl-7,8-dihydropterin diphosphate => Dihydropteroate. 6-Hydroxymethyl-7,8-dihydropterin diphosphate + 4-Aminobenzoate <=> Diphosphate + Dihydropteroate (R03067, EC 2.5.1.15). Catalysed by dihydropteroate synthase: folP.
11. Dihydropteroate => Dihydrofolate. ATP + Dihydropteroate + L-Glutamate <=> ADP + Orthophosphate + Dihydrofolate (R02237, EC 6.3.2.12, 6.3.2.17). Catalysed by dihydrofolate synthase / folylpolyglutamate synthase: folC (TspCOW1_10790).
12. Dihydrofolate <=> Tetrahydrofolate. Tetrahydrofolate + NAD+ <=> Dihydrofolate + NADH + H+ (R00936, EC 1.5.1.3). Catalysed by dihydrofolate reductase: folA (TspCOW1_29030). Alternatively: Tetrahydrofolate + NADP+ <=> Dihydrofolate + NADPH + H+ (R00939, EC 1.5.1.3). Catalysed by dihydrofolate reductase: folA.

[PreQ1 biosynthesis, GTP => 7-Aminomethyl-7-deazaguanine (module M00988, complete in this genome)]
1. GTP => Formamidopyrimidine nucleoside triphosphate. Reaction R00428 (folE2), as in step 1 of module M00126.
2. Formamidopyrimidine nucleoside triphosphate => 2,5-Diaminopyrimidine nucleoside triphosphate. Reaction R05046 (folE2), as in step 2 of module M00126.
3. 2,5-Diaminopyrimidine nucleoside triphosphate => 2,5-Diamino-6-(5'-triphosphoryl-3',4'-trihydroxy-2'-oxopentyl)-amino-4-oxopyrimidine. Reaction R05048 (folE2), as in step 3 of module M00126.
4. 2,5-Diamino-6-(5'-triphosphoryl-3',4'-trihydroxy-2'-oxopentyl)-amino-4-oxopyrimidine => 7,8-Dihydroneopterin 3'-triphosphate. Reaction R04639 (folE2), as in step 4 of module M00126.
5. 7,8-Dihydroneopterin 3'-triphosphate => 6-Carboxy-5,6,7,8-tetrahydropterin. 7,8-Dihydroneopterin 3'-triphosphate + H2O <=> 6-Carboxy-5,6,7,8-tetrahydropterin + Acetaldehyde + Triphosphate (R09959, EC 4.1.2.50). Catalysed by 6-pyruvoyltetrahydropterin/6-carboxytetrahydropterin synthase: queD (TspCOW1_14700).
6. 6-Carboxy-5,6,7,8-tetrahydropterin => 7-Carboxy-7-carbaguanine. 6-Carboxy-5,6,7,8-tetrahydropterin <=> 7-Carboxy-7-carbaguanine + Ammonia (R10002, EC 4.3.99.3). Catalysed by 7-carboxy-7-deazaguanine synthase: queE (TspCOW1_15610).
7. 7-Carboxy-7-carbaguanine => 7-Cyano-7-carbaguanine. 2 ATP + Ammonia + 7-Carboxy-7-carbaguanine <=> 2 AMP + 2 Diphosphate + 7-Cyano-7-carbaguanine (R09978, EC 6.3.4.20). Catalysed by 7-cyano-7-deazaguanine synthase: queC (TspCOW1_15600).
8. 7-Cyano-7-carbaguanine => 7-Aminomethyl-7-carbaguanine. 7-Aminomethyl-7-carbaguanine + 2 NADP+ <=> 7-Cyano-7-carbaguanine + 2 NADPH + 2 H+ (R07605, EC 1.7.1.13). Catalysed by 7-cyano-7-deazaguanine reductase: queF (TspCOW1_08960).

[Molybdenum cofactor biosynthesis, GTP => molybdenum cofactor (module M00880, complete in this genome)]
1. GTP => (8S)-3',8-Cyclo-7,8-dihydroguanosine 5'-triphosphate. GTP + S-Adenosyl-L-methionine + Reduced acceptor <=> (8S)-3',8-Cyclo-7,8-dihydroguanosine 5'-triphosphate + 5'-Deoxyadenosine + L-Methionine + Acceptor (R09394, EC 4.1.99.22). Catalysed by GTP 3',8-cyclase: moaA1 (TspCOW1_22490).
2. (8S)-3',8-Cyclo-7,8-dihydroguanosine 5'-triphosphate => Precursor Z. (8S)-3',8-Cyclo-7,8-dihydroguanosine 5'-triphosphate + H2O <=> Precursor Z + Diphosphate (R11372, EC 4.6.1.17). Catalysed by cyclic pyranopterin monophosphate synthase: moaC (TspCOW1_19360).
3. Precursor Z => Molybdopterin. Precursor Z + 2 Thiocarboxy-[sulfur-carrier protein] <=> Molybdopterin + 2 Sulfur-carrier protein (R09395, EC 2.8.1.12). Catalysed by molybdopterin synthase catalytic subunit: moaE (TspCOW1_19340).
4. Molybdopterin => Adenylated molybdopterin. ATP + Molybdopterin <=> Diphosphate + Adenylated molybdopterin (R09726, EC 2.7.7.75). Catalysed by molybdopterin adenylyltransferase: TspCOW1_23350.
5. Adenylated molybdopterin => Molybdoenzyme molybdenum cofactor. Adenylated molybdopterin + Molybdate <=> Molybdoenzyme molybdenum cofactor + AMP + H2O (R09735, EC 2.10.1.1). Catalysed by molybdopterin molybdotransferase: TspCOW1_00020.

[Further reactions]
- GTP => 2,5-Diamino-6-(5-phospho-D-ribosylamino)pyrimidin-4(3H)-one. GTP + 4 H2O <=> Formate + 2,5-Diamino-6-(5-phospho-D-ribosylamino)pyrimidin-4(3H)-one + 2 Orthophosphate (R00425, EC 3.5.4.25). Catalysed by 3,4-dihydroxy 2-butanone 4-phosphate synthase / GTP cyclohydrolase II: ribB (TspCOW1_14770).
- 7,8-Dihydroneopterin 3'-triphosphate => 6-Pyruvoyltetrahydropterin. 7,8-Dihydroneopterin 3'-triphosphate <=> 6-Pyruvoyltetrahydropterin + Triphosphate (R04286, EC 4.2.3.12). Catalysed by 6-pyruvoyltetrahydropterin/6-carboxytetrahydropterin synthase: queD.
- 7,8-Dihydroneopterin => 7,8-Dihydroxanthopterin. 7,8-Dihydroneopterin + Oxygen <=> 7,8-Dihydroxanthopterin + Formate + Glycolaldehyde (R11037, EC 1.13.11.81). Catalysed by 7,8-dihydroneopterin aldolase/epimerase/oxygenase: folB.
- 7,8-Dihydroneopterin <=> 7,8-Dihydromonapterin (R11073, EC 5.1.99.8). Catalysed by 7,8-dihydroneopterin aldolase/epimerase/oxygenase: folB.
- 4-(beta-D-Ribofuranosyl)aniline 5'-phosphate + 6-Hydroxymethyl-7,8-dihydropterin diphosphate => N-[(7,8-Dihydropterin-6-yl)methyl]-4-(beta-D-ribofuranosyl)aniline 5'-phosphate. 6-Hydroxymethyl-7,8-dihydropterin diphosphate + 4-(beta-D-Ribofuranosyl)aniline 5'-phosphate <=> N-[(7,8-Dihydropterin-6-yl)methyl]-4-(beta-D-ribofuranosyl)aniline 5'-phosphate + Diphosphate (R10339, EC 2.5.1.105). Catalysed by 7,8-dihydropterin-6-yl-methyl-4-(beta-D-ribofuranosyl)aminobenzene 5'-phosphate synthase: TspCOW1_13630.
- Dihydrofolate <=> Folate. Dihydrofolate + NAD+ <=> Folate + NADH + H+ (R02235, EC 1.5.1.3). Catalysed by dihydrofolate reductase: folA.
- Folate => Tetrahydrofolate. Tetrahydrofolate + 2 NAD+ <=> Folate + 2 NADH + 2 H+ (R00937, EC 1.5.1.3). Catalysed by dihydrofolate reductase: folA.
- Tetrahydrofolate <=> THF-L-glutamate. ATP + Tetrahydrofolate + L-Glutamate <=> ADP + Orthophosphate + THF-L-glutamate (R00942, EC 6.3.2.17). Catalysed by dihydrofolate synthase / folylpolyglutamate synthase: folC.
- Folate => Tetrahydrofolate. Tetrahydrofolate + 2 NADP+ <=> Folate + 2 NADPH + 2 H+ (R00940, EC 1.5.1.3). Catalysed by dihydrofolate reductase: folA.
- Dihydrofolate <=> Folate. Dihydrofolate + NADP+ <=> Folate + NADPH + H+ (R02236, EC 1.5.1.3). Catalysed by dihydrofolate reductase: folA.
- 4a-Hydroxytetrahydrobiopterin => Dihydrobiopterin. 4a-Hydroxytetrahydrobiopterin <=> Dihydrobiopterin + H2O (R04734, EC 4.2.1.96). Catalysed by 4a-hydroxytetrahydrobiopterin dehydratase: TspCOW1_02750.
- 7,8-Dihydrobiopterin => Tetrahydrobiopterin. Tetrahydrobiopterin + NADP+ <=> 7,8-Dihydrobiopterin + NADPH + H+ (R11765, EC 1.5.1.3). Catalysed by dihydrofolate reductase: folA.
- Molybdoenzyme molybdenum cofactor => Guanylyl molybdenum cofactor. Molybdoenzyme molybdenum cofactor + GTP <=> Guanylyl molybdenum cofactor + Diphosphate (R11581, EC 2.7.7.77). Catalysed by molybdenum cofactor guanylyltransferase: mobA (TspCOW1_00040).
- 4-Amino-4-deoxychorismate => 4-Aminobenzoate. 4-Amino-4-deoxychorismate <=> 4-Aminobenzoate + Pyruvate (R05553, EC 4.1.3.38). Catalysed by 4-amino-4-deoxychorismate lyase: pabC (TspCOW1_08120).
- Chorismate => 4-Amino-4-deoxychorismate. Chorismate + 2 L-Glutamine + H2O <=> 4-Amino-4-deoxychorismate + 2 L-Glutamate + Ammonia (R12939, EC 2.6.1.123). Catalysed by 4-amino-4-deoxychorismate synthase (2-amino-4-deoxychorismate-forming) component I: trpE (TspCOW1_08130).
- THF-polyglutamate <=> THF-polyglutamate. ATP + THF-polyglutamate(n) + L-Glutamate <=> ADP + Orthophosphate + THF-polyglutamate(n+1) (R04241, EC 6.3.2.17). Catalysed by dihydrofolate synthase / folylpolyglutamate synthase: folC.

[Modules complete in this genome]
- Tetrahydrofolate biosynthesis, GTP => THF (M00126)
- Molybdenum cofactor biosynthesis, GTP => molybdenum cofactor (M00880)
- PreQ1 biosynthesis, GTP => 7-Aminomethyl-7-deazaguanine (M00988)
